Gut microbiome atlas model msp_0767: Alanine, aspartate and glutamate metabolism
Organism: unclassified Tyzzerella (metagenomic species pangenome msp_0767)
14 reactions.
The model file names no subsystems; reactions are grouped by the subsystem or pathway that their identifiers have in BiGG, VMH, KEGG or MetaCyc, so a group may be only a fragment of its pathway.

1. 2-Oxoglutaramate amidohydrolase, EC 3.5.1.3
   H2O + 2-Oxoglutaramate → NH3 + 2-Oxoglutarate  (cytosol)

2. L-Glutamate:NADP+ oxidoreductase (transaminating), EC 1.4.1.13
   NADPH + 2-Oxoglutarate + L-Glutamine + H+ → NADP + 2 L-Glutamate  (cytosol)

3. L-Glutamate:ammonia ligase (ADP-forming), EC 6.3.1.2
   ATP + NH3 + L-Glutamate → ADP + Phosphate + L-Glutamine + H+  (cytosol)

4. L-Glutamine amidohydrolase, EC 3.5.1.2, 3.5.1.38, 6.3.5.5
   H2O + L-Glutamine → NH3 + L-Glutamate  (cytosol)

5. L-Aspartate:2-oxoglutarate aminotransferase, EC 2.6.1.1
   2-Oxoglutarate + L-Aspartate ⇌ L-Glutamate + Oxaloacetate  (cytosol)

6. L-aspartate:L-glutamine amido-ligase (AMP-forming), EC 6.3.5.4
   H2O + ATP + L-Aspartate + L-Glutamine → PPi + AMP + L-Glutamate + L-Asparagine  (cytosol)

7. L-Glutamine:D-fructose-6-phosphate aminotransferase (hexose, EC 2.6.1.16
   L-Glutamine + D-fructose-6-phosphate → L-Glutamate + D-Glucosamine phosphate  (cytosol)

8. L-Glutamate:NADP+ oxidoreductase (deaminating), EC 1.4.1.3, 1.4.1.4
   NADPH + NH3 + 2-Oxoglutarate + H+ → H2O + NADP + L-Glutamate  (cytosol)

9. 2-Oxosuccinamate amidohydrolase, EC 3.5.1.3
   H2O + 2-Oxosuccinamate → NH3 + Oxaloacetate  (cytosol)

10. L-Aspartic acid:oxygen oxidoreductase (deaminating), EC 1.4.3.2, 1.4.3.16
   H2O + O2 + L-Aspartate → NH3 + H2O2 + Oxaloacetate  (cytosol)

11. L-Aspartate ammonia-lyase, EC 3.5.1.38, 4.3.1.1
   L-Aspartate → NH3 + Fumarate  (cytosol)

12. N-(L-Argininosuccinate) arginie-lyase, EC 4.3.2.1
   L-Argininosuccinate → L-Arginine + Fumarate  (cytosol)

13. L-Alanine:glyoxylate aminotransferase, EC 2.6.1.44
   L-Alanine + Glyoxalate ⇌ Pyruvate + Glycine  (cytosol)

14. L-Alanine:NAD+ oxidoreductase (deaminating), EC 1.4.1.1
   NADH + NH3 + Pyruvate + H+ → H2O + NAD + L-Alanine  (cytosol)